Pathway: C5-Branched dibasic acid metabolism - Natrialbaceae archaeon AArc-T1-2
KEGG pathway nara00660
Organism: Natrialbaceae archaeon AArc-T1-2 (Prokaryotes > Archaea > Methanobacteriota > Natrarchaeobaculum)
Projected from a reference pathway through KEGG orthologs, so not all of it need apply to this organism.
Class: Metabolism > Carbohydrate metabolism

Isoleucine biosynthesis, pyruvate => 2-oxobutanoate (module M00535, complete in this genome)
(1) Pyruvate => (R)-2-Methylmalate. Acetyl-CoA + Pyruvate + H2O <=> (R)-2-Methylmalate + CoA (R07399, EC 2.3.3.21). Catalysed by (R)-citramalate synthase: QQ977_10460.
(2) (R)-2-Methylmalate <=> 2-Methylmaleate. (R)-2-Methylmalate <=> 2-Methylmaleate + H2O (R03896, EC 4.2.1.35). Catalysed by 3-isopropylmalate/(R)-2-methylmalate dehydratase large subunit: leuC (QQ977_00400); 3-isopropylmalate/(R)-2-methylmalate dehydratase small subunit: leuD (QQ977_00405).
(3) 2-Methylmaleate <=> D-erythro-3-Methylmalate. 2-Methylmaleate + H2O <=> D-erythro-3-Methylmalate (R03898, EC 4.2.1.35). Catalysed by 3-isopropylmalate/(R)-2-methylmalate dehydratase large subunit: leuC; 3-isopropylmalate/(R)-2-methylmalate dehydratase small subunit: leuD.
(4) D-erythro-3-Methylmalate <=> 2-Oxobutanoate. 2-Oxobutanoate + CO2 + NADH + H+ <=> D-erythro-3-Methylmalate + NAD+ (R00994, EC 1.1.1.85). Catalysed by 3-isopropylmalate dehydrogenase: QQ977_00420.

Further reactions
  Pyruvate => (S)-2-Acetolactate. (S)-2-Acetolactate + CO2 <=> 2 Pyruvate (R00226, EC 2.2.1.6). Catalysed by acetolactate synthase I/II/III large subunit: ilvB (QQ977_00380), QQ977_15115; acetolactate synthase I/III small subunit: ilvN (QQ977_00385).
  L-threo-3-Methylaspartate <=> L-Glutamate (R00262, EC 5.4.99.1). Catalysed by methylaspartate mutase sigma subunit: glmS (QQ977_05680), glmS (QQ977_07090), glmS (QQ977_08530); methylaspartate mutase epsilon subunit: QQ977_05685.
  Propanoyl-CoA + Glyoxylate <=> L-erythro-3-Methylmalyl-CoA (R00934, EC 4.1.3.24). Catalysed by beta-methylmalyl-CoA/(S)-malyl-CoA lyase: citE (QQ977_05700).
  L-erythro-3-Methylmalyl-CoA <=> 2-Methylfumaryl-CoA. L-erythro-3-Methylmalyl-CoA <=> 2-Methylfumaryl-CoA + H2O (R05076, EC 4.2.1.148). Catalysed by 2-methylfumaryl-CoA hydratase: mch (QQ977_05695).
  Itaconate <=> Itaconyl-CoA. ATP + Itaconate + CoA <=> ADP + Orthophosphate + Itaconyl-CoA (R02404, EC 6.2.1.5). Catalysed by succinyl-CoA synthetase alpha subunit: sucD (QQ977_11540); succinyl-CoA synthetase beta subunit: sucC (QQ977_11535).
  L-threo-3-Methylaspartate => Mesaconate. L-threo-3-Methylaspartate <=> Mesaconate + Ammonia (R03696, EC 4.3.1.2). Catalysed by methylaspartate ammonia-lyase: QQ977_05690.

Modules complete in this genome
  Isoleucine biosynthesis, pyruvate => 2-oxobutanoate (M00535)
